Organism: Physcomitrium patens
Source: MapMan bin assignment (MapMan store resource 542)

Genes assigned to this bin (2):
- pp3c21_9810v3.1
- pp3c5_7620v3.1

MapMan bin: Lipid metabolism > lipid trafficking > endoplasmic reticulum-plastid lipid transfer > long-chain acyl-CoA synthetase (LACS9)
Identifier: 5.7.3.5
Parent bin: Lipid metabolism > lipid trafficking > endoplasmic reticulum-plastid lipid transfer
